# RNA processing > mRNA silencing > miRNA pathway > DCL1-HYL1 miRNA biogenesis complex > endoribonuclease component DCL1

Organism: Schrenkiella parvula
Source: MapMan bin assignment (PLAZA 5.0)

Genes assigned to this bin (1):
- Sp1g01270

Identifier: 16.9.2.1.1
Parent bin: RNA processing > mRNA silencing > miRNA pathway > DCL1-HYL1 miRNA biogenesis complex
